# Amino sugar and nucleotide sugar metabolism - Lactobacillus gasseri ATCC 33323
KEGG pathway lga00520
Organism: Lactobacillus gasseri ATCC 33323 (Prokaryotes > Bacteria > Bacilli > Lactobacillus)
The steps and any description are KEGG's general ones. This genome's genes are matched to them by orthology.
Class: Metabolism > Glycan biosynthesis and metabolism

UDP-MurNAc biosynthesis, Fru-6P => UDP-MurNAc (module M00995, complete in this genome):
(1) D-Fructose 6-phosphate => D-Glucosamine 6-phosphate. L-Glutamine + D-Fructose 6-phosphate <=> L-Glutamate + D-Glucosamine 6-phosphate (R00768, EC 2.6.1.16). Catalysed by glutamine---fructose-6-phosphate transaminase (isomerizing): LGAS_0719.
(2) D-Glucosamine 6-phosphate <=> alpha-D-Glucosamine 1-phosphate. alpha-D-Glucosamine 1-phosphate <=> D-Glucosamine 6-phosphate (R02060, EC 5.4.2.10). Catalysed by phosphoglucosamine mutase: LGAS_1286.
(3) alpha-D-Glucosamine 1-phosphate => N-Acetyl-alpha-D-glucosamine 1-phosphate. Acetyl-CoA + alpha-D-Glucosamine 1-phosphate <=> CoA + N-Acetyl-alpha-D-glucosamine 1-phosphate (R05332, EC 2.3.1.157). Catalysed by bifunctional UDP-N-acetylglucosamine pyrophosphorylase / glucosamine-1-phosphate N-acetyltransferase: LGAS_0211.
(4) N-Acetyl-alpha-D-glucosamine 1-phosphate => UDP-N-acetyl-alpha-D-glucosamine. UTP + N-Acetyl-alpha-D-glucosamine 1-phosphate <=> Diphosphate + UDP-N-acetyl-alpha-D-glucosamine (R00416, EC 2.7.7.23). Catalysed by bifunctional UDP-N-acetylglucosamine pyrophosphorylase / glucosamine-1-phosphate N-acetyltransferase: LGAS_0211.
(5) UDP-N-acetyl-alpha-D-glucosamine => UDP-N-acetyl-3-(1-carboxyvinyl)-D-glucosamine. Phosphoenolpyruvate + UDP-N-acetyl-alpha-D-glucosamine <=> UDP-N-acetyl-3-(1-carboxyvinyl)-D-glucosamine + Orthophosphate (R00660, EC 2.5.1.7). Catalysed by UDP-N-acetylglucosamine 1-carboxyvinyltransferase: LGAS_0227.
(6) UDP-N-acetyl-3-(1-carboxyvinyl)-D-glucosamine => UDP-N-acetylmuramate. UDP-N-acetylmuramate + NAD+ <=> UDP-N-acetyl-3-(1-carboxyvinyl)-D-glucosamine + NADH + H+ (R03191, EC 1.3.1.98). Catalysed by UDP-N-acetylmuramate dehydrogenase: LGAS_1293. Alternatively: UDP-N-acetylmuramate + NADP+ <=> UDP-N-acetyl-3-(1-carboxyvinyl)-D-glucosamine + NADPH + H+ (R03192, EC 1.3.1.98). Catalysed by UDP-N-acetylmuramate dehydrogenase: LGAS_1293.

UDP-Gal biosynthesis, Gal => UDP-Gal (module M00554, complete in this genome):
(1) alpha-D-Galactose => alpha-D-Galactose 1-phosphate. ATP + alpha-D-Galactose <=> ADP + alpha-D-Galactose 1-phosphate (R01092, EC 2.7.1.6). Catalysed by galactokinase: LGAS_1322.
(2) alpha-D-Galactose 1-phosphate <=> UDP-alpha-D-galactose. UDP-glucose + alpha-D-Galactose 1-phosphate <=> D-Glucose 1-phosphate + UDP-alpha-D-galactose (R00955, EC 2.7.7.12). Catalysed by UDPglucose--hexose-1-phosphate uridylyltransferase: LGAS_1321.

UDP-Galf biosynthesis, UDP-Glc => UDP-Galf (module M01004, complete in this genome):
(1) UDP-glucose <=> UDP-alpha-D-galactose (R00291, EC 5.1.3.2). Catalysed by UDP-glucose 4-epimerase: LGAS_1324, LGAS_1555.
(2) UDP-alpha-D-galactose <=> UDP-alpha-D-galactofuranose (R00505, EC 5.4.99.9). Catalysed by UDP-galactopyranose mutase: LGAS_1143.

UDP-Glc biosynthesis, Glc => UDP-Glc (module M00549, partly present):
(1) alpha-D-Glucose => alpha-D-Glucose 6-phosphate. Reaction R01786 or R02189. No gene is listed for this step.
(2) alpha-D-Glucose 6-phosphate <=> D-Glucose 1-phosphate. D-Glucose 1-phosphate <=> alpha-D-Glucose 6-phosphate (R00959, EC 5.4.2.2). Catalysed by phosphoglucomutase: LGAS_1319.
(3) D-Glucose 1-phosphate <=> UDP-glucose. UTP + D-Glucose 1-phosphate <=> Diphosphate + UDP-glucose (R00289, EC 2.7.7.9). Catalysed by UTP--glucose-1-phosphate uridylyltransferase: LGAS_0702.

Further reactions:
* D-Fructose 6-phosphate <=> D-Mannose 6-phosphate. D-Mannose 6-phosphate <=> D-Fructose 6-phosphate (R00772, EC 5.3.1.8). Catalysed by mannose-6-phosphate isomerase: LGAS_1263.
* D-Glucosamine 6-phosphate => D-Fructose 6-phosphate. D-Glucosamine 6-phosphate + H2O <=> D-Fructose 6-phosphate + Ammonia (R00765, EC 3.5.99.6). Catalysed by glucosamine-6-phosphate deaminase: LGAS_1861.
* UDP-N-acetyl-alpha-D-glucosamine <=> UDP-N-acetyl-D-mannosamine (R00420, EC 5.1.3.14). Catalysed by UDP-N-acetylglucosamine 2-epimerase (non-hydrolysing): LGAS_0697.
* N-Acetyl-D-mannosamine 6-phosphate <=> N-Acetyl-D-glucosamine 6-phosphate. N-Acetyl-D-glucosamine 6-phosphate <=> N-Acetyl-D-mannosamine 6-phosphate (R02087, EC 5.1.3.9). Catalysed by N-acylglucosamine-6-phosphate 2-epimerase: LGAS_1687.
* N-Acetyl-D-glucosamine 6-phosphate => D-Glucosamine 6-phosphate. N-Acetyl-D-glucosamine 6-phosphate + H2O <=> D-Glucosamine 6-phosphate + Acetate (R02059, EC 3.5.1.25). Catalysed by N-acetylglucosamine-6-phosphate deacetylase: LGAS_0116.
* N-Acetylmuramic acid 6-phosphate <=> N-Acetyl-D-glucosamine 6-phosphate. (R)-Lactate + N-Acetyl-D-glucosamine 6-phosphate <=> N-Acetylmuramic acid 6-phosphate + H2O (R08555, EC 4.2.1.126). Catalysed by N-acetylmuramic acid 6-phosphate etherase: LGAS_1857.
* alpha-D-Glucose 6-phosphate <=> beta-D-Fructose 6-phosphate (R02740, EC 5.3.1.9). Catalysed by glucose-6-phosphate isomerase: LGAS_1256.
* alpha-D-Glucose 6-phosphate <=> D-Fructose 6-phosphate (R13199, EC 5.3.1.9). Catalysed by glucose-6-phosphate isomerase: LGAS_1256.
* D-Glucose 1-phosphate => dTDP-glucose. dTTP + D-Glucose 1-phosphate <=> Diphosphate + dTDP-glucose (R02328, EC 2.7.7.24). Catalysed by glucose-1-phosphate thymidylyltransferase: LGAS_1135.
* UDP-L-arabinose <=> UDP-L-arabinofuranose (R09009, EC 5.4.99.9). Catalysed by UDP-galactopyranose mutase: LGAS_1143.
* D-Mannose => D-Mannose 6-phosphate. Protein N(pi)-phospho-L-histidine + D-Mannose <=> Protein histidine + D-Mannose 6-phosphate (R02630, EC 2.7.1.191). Catalysed by mannose PTS system EIIA component: LGAS_0120; mannose PTS system EIIAB component: LGAS_1795; mannose PTS system EIIC component: LGAS_0118, LGAS_0515, LGAS_1794; mannose PTS system EIID component: LGAS_0119, LGAS_0516, LGAS_1793.
* D-Fructose => D-Fructose 6-phosphate. ATP + D-Fructose <=> ADP + D-Fructose 6-phosphate (R00760, EC 2.7.1.4). Catalysed by fructokinase: LGAS_0014.
* D-Glucose => alpha-D-Glucose 6-phosphate. Protein N(pi)-phospho-L-histidine + D-Glucose <=> Protein histidine + alpha-D-Glucose 6-phosphate (R02738, EC 2.7.1.199). Catalysed by glucose PTS system EIICB or EIICBA component: LGAS_1688.

Modules complete in this genome:
* UDP-Gal biosynthesis, Gal => UDP-Gal (M00554)
* UDP-GlcNAc biosynthesis, prokaryotes, Fru-6P => UDP-GlcNAc (M00909)
* UDP-MurNAc biosynthesis, Fru-6P => UDP-MurNAc (M00995)
* UDP-Galf biosynthesis, UDP-Glc => UDP-Galf (M01004)
